Phosphatidylethanolamine biosynthesis in Acidihalobacter ferrooxydans

Class: Phospholipid metabolism. Proteins placed by automatic annotation (unreviewed entries).

Sub-pathway: phosphatidylethanolamine from CDP-diacylglycerol
Step 2 of 2: phosphatidylserine decarboxylase (EC 4.1.1.65). Genes: psd (BW247_04215, A0A1P8UF51)
  a 1,2-diacyl-sn-glycero-3-phospho-L-serine + H(+) = a 1,2-diacyl-sn-glycero-3-phosphoethanolamine + CO2 [RHEA:20828]
